Coenzyme metabolism > pyridoxalphosphate biosynthesis > salvage biosynthetic pathway
Eucalyptus grandis, MapMan bin assignment (PLAZA 5.0)

Identifier: 7.7.2
Parent bin: Coenzyme metabolism > pyridoxalphosphate biosynthesis
Child terms with annotated genes: Coenzyme metabolism > pyridoxalphosphate biosynthesis > salvage biosynthetic pathway > pyridoxal kinase (SNO1/SOS4) (1)

Coenzyme metabolism > pyridoxalphosphate biosynthesis > salvage biosynthetic pathway > pyridoxal kinase (SNO1/SOS4) (1):
LOC104449691
